Organism: Vaccinium macrocarpon
Source: MapMan bin assignment (PLAZA 5.0)

Genes assigned to this bin (1):
- vmacro14293

MapMan bin: Protein homeostasis > ubiquitin-proteasome system > 26S proteasome > 20S core particle > alpha-type components > component alpha type-7
Identifier: 19.2.5.1.1.7
Parent bin: Protein homeostasis > ubiquitin-proteasome system > 26S proteasome > 20S core particle > alpha-type components
